1-deoxy-D-xylulose 5-phosphate biosynthesis in Paractinoplanes brasiliensis

Class: Metabolic intermediate biosynthesis. Proteins placed by automatic annotation (unreviewed entries).

Sub-pathway: 1-deoxy-D-xylulose 5-phosphate from D-glyceraldehyde 3-phosphate and pyruvate
Step 1 of 1: 1-deoxy-D-xylulose-5-phosphate synthase (EC 2.2.1.7). Genes: dxs (C8E87_4593, A0A4R6JVT6)
  D-glyceraldehyde 3-phosphate + pyruvate + H(+) = 1-deoxy-D-xylulose 5-phosphate + CO2 [RHEA:12605]
